Clusters of the STRING functional association network
Organism: Calidris pugnax

NuA4 histone acetyltransferase complex, and MOZ/SAS family: KAT8 (Lysine acetyltransferase 8); MBTD1 (Mbt domain containing 1); DMAP1 (DNA methyltransferase 1 associated protein 1); YEATS4 (YEATS domain containing 4); MLLT1 (MLLT1 super elongation complex subunit); BRD8 (Bromodomain containing 8); EPC2 (Enhancer of polycomb homolog 2); KAT6A (Lysine acetyltransferase 6A); MRGBP (MRG domain binding protein); ING3 (Inhibitor of growth family member 3); ACTL6A (Actin like 6A); H2AZ2 (H2A.Z variant histone 2); VPS72 (Vacuolar protein sorting 72 homolog); ARID4B (AT-rich interaction domain 4B); CCDC170 (Coiled-coil domain containing 170); MEAF6 (MYST/Esa1 associated factor 6); EPC1 (Enhancer of polycomb homolog 1)
Histone H2A acetylation: KAT8 (Lysine acetyltransferase 8); MBTD1 (Mbt domain containing 1); DMAP1 (DNA methyltransferase 1 associated protein 1); YEATS4 (YEATS domain containing 4); BRD8 (Bromodomain containing 8); EPC2 (Enhancer of polycomb homolog 2); MRGBP (MRG domain binding protein); ING3 (Inhibitor of growth family member 3); VPS72 (Vacuolar protein sorting 72 homolog); MEAF6 (MYST/Esa1 associated factor 6); EPC1 (Enhancer of polycomb homolog 1)
Histone H2A acetylation: DMAP1 (DNA methyltransferase 1 associated protein 1); YEATS4 (YEATS domain containing 4); MRGBP (MRG domain binding protein); VPS72 (Vacuolar protein sorting 72 homolog); MEAF6 (MYST/Esa1 associated factor 6); EPC1 (Enhancer of polycomb homolog 1)
Mixed, incl. RBB1NT (NUC162) domain, and YEATS family: MLLT1 (MLLT1 super elongation complex subunit); ACTL6A (Actin like 6A); H2AZ2 (H2A.Z variant histone 2); ARID4B (AT-rich interaction domain 4B); CCDC170 (Coiled-coil domain containing 170)
Swr1 complex, and Kinetochore: ACTR6 (Actin related protein 6); BEGAIN (Brain enriched guanylate kinase associated); EP400 (E1A-binding protein p400-like); CFDP1 (Craniofacial development protein 1); H2AZ1 (Histone H2A.Z)
Ino80 complex, and WW domain-binding protein 1: UCHL5 (Ubiquitin C-terminal hydrolase L5); YY1 (YY1 transcription factor); INO80B (INO80 complex subunit B); WBP1 (WW domain binding protein 1); RUVBL2 (ruvB-like 2); INO80C (INO80 complex subunit C); INO80D (INO80 complex subunit D); ACTR5 (Actin related protein 5); NFRKB (Nuclear factor related to kappaB binding protein); INO80 (INO80 complex ATPase subunit); ACTR8 (Actin related protein 8); RUVBL1 (RuvB like AAA ATPase 1); LOC106895984 (Keratin, type II cytoskeletal 4-like); ENSCPUP00000025721 (annotation not available); LOC106899477 (GON-4-like protein)
Ino80 complex: UCHL5 (Ubiquitin C-terminal hydrolase L5); YY1 (YY1 transcription factor); INO80B (INO80 complex subunit B); RUVBL2 (ruvB-like 2); INO80C (INO80 complex subunit C); ACTR5 (Actin related protein 5); NFRKB (Nuclear factor related to kappaB binding protein); INO80 (INO80 complex ATPase subunit); ACTR8 (Actin related protein 8); RUVBL1 (RuvB like AAA ATPase 1)
Ino80 complex: RUVBL2 (ruvB-like 2); INO80C (INO80 complex subunit C); ACTR5 (Actin related protein 5); ACTR8 (Actin related protein 8); RUVBL1 (RuvB like AAA ATPase 1)
Histone H4-K16 acetylation, and NSL complex: MSL1 (MSL complex subunit 1); KANSL2 (KAT8 regulatory NSL complex subunit 2); MSL3 (MSL complex subunit 3); KANSL3 (KAT8 regulatory NSL complex subunit 3); HCFC2 (Host cell factor C2); PHF20L1 (PHD finger protein 20 like 1); KANSL1L (KAT8 regulatory NSL complex subunit 1 like); WSB1 (WD repeat and SOCS box containing 1); KANSL1 (KAT8 regulatory NSL complex subunit 1); KAT7 (Lysine acetyltransferase 7); MSL2 (MSL complex subunit 2); OGT (O-linked N-acetylglucosamine (GlcNAc) transferase); MCRS1 (Microspherule protein 1)
NSL complex: KANSL2 (KAT8 regulatory NSL complex subunit 2); KANSL3 (KAT8 regulatory NSL complex subunit 3); HCFC2 (Host cell factor C2); KANSL1 (KAT8 regulatory NSL complex subunit 1); OGT (O-linked N-acetylglucosamine (GlcNAc) transferase); MCRS1 (Microspherule protein 1)
MSL complex, and Protein of unknown function (DUF3776): MSL1 (MSL complex subunit 1); MSL3 (MSL complex subunit 3); PHF20L1 (PHD finger protein 20 like 1); KANSL1L (KAT8 regulatory NSL complex subunit 1 like); KAT7 (Lysine acetyltransferase 7); MSL2 (MSL complex subunit 2)
Mixed, incl. Sema4D induced cell migration and growth-cone collapse, and DMPK coiled coil domain like: CDC42BPB (CDC42 binding protein kinase beta); ROCK2 (Rho associated coiled-coil containing protein kinase 2); ENSCPUP00000006254 (annotation not available); RHOB (Rho-related GTP-binding protein RhoB); ROCK1 (Rho associated coiled-coil containing protein kinase 1); RHOC (Ras homolog family member C); ARHGEF28 (Rho guanine nucleotide exchange factor 28); ARHGEF12 (Rho guanine nucleotide exchange factor 12); RND3 (Rho family GTPase 3); ARHGEF11 (Rho guanine nucleotide exchange factor 11-like); AKAP13 (A-kinase anchoring protein 13); ARHGEF18 (Rho/Rac guanine nucleotide exchange factor 18)
Mixed, incl. Sin3-type complex, and Notch-HLH transcription pathway: ARID4A (AT-rich interaction domain 4A); COIL (Coilin); BRMS1L (BRMS1 like transcriptional repressor); ENSCPUP00000004119 (annotation not available); HDAC3 (Histone deacetylase 3); HDAC7 (Histone deacetylase 7); ENSCPUP00000008414 (annotation not available); ING1 (Inhibitor of growth family member 1); MORF4L1 (Mortality factor 4 like 1); TBL1X (Transducin beta like 1 X-linked); RBBP7 (RB binding protein 7, chromatin remodeling factor); HDAC8 (Histone deacetylase 8); ENSCPUP00000012305 (annotation not available); SAP30 (Sin3A associated protein 30); HDAC9 (Histone deacetylase 9); TBL1XR1 (Transducin beta like 1 X-linked receptor 1); SUDS3 (SDS3 homolog, SIN3A corepressor complex component); ENSCPUP00000019023 (annotation not available); HDAC5 (Histone deacetylase 5); KMT2E (Lysine methyltransferase 2E); EMSY (EMSY transcriptional repressor, BRCA2 interacting); ENSCPUP00000021727 (annotation not available); ING2 (Inhibitor of growth family member 2); LOC106900050 (Paired amphipathic helix protein Sin3a); PHF20 (PHD finger protein 20); PHF13 (PHD finger protein 13); SAP130 (Sin3A associated protein 130); KDM5A (Lysine demethylase 5A); SINHCAF (SIN3-HDAC complex associated factor); SIN3B (SIN3 transcription regulator family member B); NCOR1 (Nuclear receptor corepressor 1); PHF12 (PHD finger protein 12)
Mixed, incl. Sin3-type complex, and Histone deacetylase domain: ARID4A (AT-rich interaction domain 4A); BRMS1L (BRMS1 like transcriptional repressor); ENSCPUP00000004119 (annotation not available); HDAC7 (Histone deacetylase 7); ING1 (Inhibitor of growth family member 1); MORF4L1 (Mortality factor 4 like 1); RBBP7 (RB binding protein 7, chromatin remodeling factor); HDAC8 (Histone deacetylase 8); ENSCPUP00000012305 (annotation not available); SAP30 (Sin3A associated protein 30); SUDS3 (SDS3 homolog, SIN3A corepressor complex component); HDAC5 (Histone deacetylase 5); EMSY (EMSY transcriptional repressor, BRCA2 interacting); ENSCPUP00000021727 (annotation not available); ING2 (Inhibitor of growth family member 2); LOC106900050 (Paired amphipathic helix protein Sin3a); PHF20 (PHD finger protein 20); SAP130 (Sin3A associated protein 130); KDM5A (Lysine demethylase 5A); SINHCAF (SIN3-HDAC complex associated factor); SIN3B (SIN3 transcription regulator family member B); PHF12 (PHD finger protein 12)
RHO GTPases Activate ROCKs, and Regulator of G protein signalling-like domain: ROCK2 (Rho associated coiled-coil containing protein kinase 2); RHOB (Rho-related GTP-binding protein RhoB); ROCK1 (Rho associated coiled-coil containing protein kinase 1); RHOC (Ras homolog family member C); ARHGEF28 (Rho guanine nucleotide exchange factor 28); ARHGEF12 (Rho guanine nucleotide exchange factor 12); RND3 (Rho family GTPase 3)
Sin3-type complex, and Protein of unknown function (DUF3776): ARID4A (AT-rich interaction domain 4A); BRMS1L (BRMS1 like transcriptional repressor); ING1 (Inhibitor of growth family member 1); MORF4L1 (Mortality factor 4 like 1); RBBP7 (RB binding protein 7, chromatin remodeling factor); HDAC8 (Histone deacetylase 8); SAP30 (Sin3A associated protein 30); SUDS3 (SDS3 homolog, SIN3A corepressor complex component); ENSCPUP00000021727 (annotation not available); ING2 (Inhibitor of growth family member 2); LOC106900050 (Paired amphipathic helix protein Sin3a); PHF20 (PHD finger protein 20); SAP130 (Sin3A associated protein 130); SINHCAF (SIN3-HDAC complex associated factor); SIN3B (SIN3 transcription regulator family member B); PHF12 (PHD finger protein 12)
Mixed, incl. Sin3-type complex, and Protein of unknown function (DUF3776): ING1 (Inhibitor of growth family member 1); MORF4L1 (Mortality factor 4 like 1); RBBP7 (RB binding protein 7, chromatin remodeling factor); SUDS3 (SDS3 homolog, SIN3A corepressor complex component); PHF20 (PHD finger protein 20); PHF12 (PHD finger protein 12)
Sin3-type complex: ARID4A (AT-rich interaction domain 4A); BRMS1L (BRMS1 like transcriptional repressor); SAP30 (Sin3A associated protein 30); ENSCPUP00000021727 (annotation not available); ING2 (Inhibitor of growth family member 2); SAP130 (Sin3A associated protein 130); SINHCAF (SIN3-HDAC complex associated factor); SIN3B (SIN3 transcription regulator family member B)
Notch-HLH transcription pathway, and Set3 complex: COIL (Coilin); HDAC3 (Histone deacetylase 3); ENSCPUP00000008414 (annotation not available); TBL1X (Transducin beta like 1 X-linked); HDAC9 (Histone deacetylase 9); TBL1XR1 (Transducin beta like 1 X-linked receptor 1); ENSCPUP00000019023 (annotation not available); KMT2E (Lysine methyltransferase 2E); PHF13 (PHD finger protein 13); NCOR1 (Nuclear receptor corepressor 1)
NR1H2 and NR1H3-mediated signaling, and Set3 complex: HDAC3 (Histone deacetylase 3); TBL1X (Transducin beta like 1 X-linked); TBL1XR1 (Transducin beta like 1 X-linked receptor 1); KMT2E (Lysine methyltransferase 2E); NCOR1 (Nuclear receptor corepressor 1)
HDACs deacetylate histones, and C-terminal domain of methyl-CpG binding protein 2 and 3: ENSCPUP00000001027 (annotation not available); MTA1 (Metastasis associated 1); RCOR3 (REST corepressor 3); MTA3 (Metastasis associated 1 family member 3); RCOR1 (REST corepressor 1); ZNF217 (Zinc finger protein 217); GATAD2B (GATA zinc finger domain containing 2B); CHD4 (Chromodomain helicase DNA binding protein 4); ENSCPUP00000009961 (annotation not available); ENSCPUP00000010340 (annotation not available); ZBTB7A (Zinc finger and BTB domain containing 7A); CDK2AP1 (Cyclin dependent kinase 2 associated protein 1); MBD3 (methyl-CpG binding domain protein 3); REST (RE1 silencing transcription factor); MBD2 (methyl-CpG binding domain protein 2); HMG20B (High mobility group 20B); PHF21A (PHD finger protein 21A); KDM1A (Lysine demethylase 1A); HMG20A (High mobility group 20A); GATAD2A (GATA zinc finger domain containing 2A); HDAC1 (Histone deacetylase 1); CHD5 (Chromodomain helicase DNA binding protein 5); MBD4 (methyl-CpG binding domain 4, DNA glycosylase)
NuRD complex, and C-terminal domain of methyl-CpG binding protein 2 and 3: ENSCPUP00000001027 (annotation not available); MTA3 (Metastasis associated 1 family member 3); GATAD2B (GATA zinc finger domain containing 2B); CHD4 (Chromodomain helicase DNA binding protein 4); ZBTB7A (Zinc finger and BTB domain containing 7A); MBD3 (methyl-CpG binding domain protein 3); MBD2 (methyl-CpG binding domain protein 2); GATAD2A (GATA zinc finger domain containing 2A); HDAC1 (Histone deacetylase 1); CHD5 (Chromodomain helicase DNA binding protein 5)
GATA zinc finger, and CHDNT (NUC034) domain: ENSCPUP00000001027 (annotation not available); GATAD2B (GATA zinc finger domain containing 2B); MBD3 (methyl-CpG binding domain protein 3); GATAD2A (GATA zinc finger domain containing 2A); CHD5 (Chromodomain helicase DNA binding protein 5)
HDACs deacetylate histones: RCOR1 (REST corepressor 1); HMG20B (High mobility group 20B); PHF21A (PHD finger protein 21A); KDM1A (Lysine demethylase 1A); HMG20A (High mobility group 20A)
ISWI-type complex, and Positive regulation of transcription by RNA polymerase III: SMARCA1 (SWI/SNF related, matrix associated, actin dependent regulator of chrom); BAZ1A (Bromodomain adjacent to zinc finger domain 1A); RSF1 (Remodeling and spacing factor 1); DEK (Protein DEK-like); MYBBP1A (MYB binding protein 1a); CHD1L (Chromodomain helicase DNA binding protein 1 like); LOC106896835 (chromodomain-helicase-DNA-binding protein 1-like); LOC106902073 (Chromatin accessibility complex protein 1-like); LOC106902142 (Chromatin accessibility complex protein 1-like); LOC106887162 (Nucleolar RNA helicase 2-like); BAZ1B (Bromodomain adjacent to zinc finger domain 1B); SMARCA5 (SWI/SNF related, matrix associated, actin dependent regulator of chrom); BAZ2B (Bromodomain adjacent to zinc finger domain 2B); BPTF (Bromodomain PHD finger transcription factor); ENSCPUP00000028301 (annotation not available); CECR2 (Cat eye syndrome chromosome region, candidate 2)
ISWI-type complex: SMARCA1 (SWI/SNF related, matrix associated, actin dependent regulator of chrom); BAZ1A (Bromodomain adjacent to zinc finger domain 1A); RSF1 (Remodeling and spacing factor 1); CHD1L (Chromodomain helicase DNA binding protein 1 like); LOC106902073 (Chromatin accessibility complex protein 1-like); LOC106902142 (Chromatin accessibility complex protein 1-like); SMARCA5 (SWI/SNF related, matrix associated, actin dependent regulator of chrom); BAZ2B (Bromodomain adjacent to zinc finger domain 2B); BPTF (Bromodomain PHD finger transcription factor); ENSCPUP00000028301 (annotation not available); CECR2 (Cat eye syndrome chromosome region, candidate 2)
WSTF, HB1, Itc1p, MBD9 motif 1, and Methyl-CpG binding domain: BAZ1A (Bromodomain adjacent to zinc finger domain 1A); RSF1 (Remodeling and spacing factor 1); SMARCA5 (SWI/SNF related, matrix associated, actin dependent regulator of chrom); BAZ2B (Bromodomain adjacent to zinc finger domain 2B); BPTF (Bromodomain PHD finger transcription factor)
Positive regulation of transcription by RNA polymerase III: DEK (Protein DEK-like); MYBBP1A (MYB binding protein 1a); LOC106896835 (chromodomain-helicase-DNA-binding protein 1-like); LOC106887162 (Nucleolar RNA helicase 2-like); BAZ1B (Bromodomain adjacent to zinc finger domain 1B)
Mixed, incl. Metallochaperone-like domain, and NOTCH2 Activation and Transmission of Signal to the Nucleus: NEURL1 (Neuralized E3 ubiquitin protein ligase 1); ATRX (ATRX chromatin remodeler); ZNF644 (Zinc finger protein 644); MIB1 (Mindbomb E3 ubiquitin protein ligase 1); ZNF292 (Zinc finger protein 292); ZNF638 (Zinc finger protein 638); BCLAF1 (BCL2 associated transcription factor 1); USPL1 (Ubiquitin specific peptidase like 1); ZMYM3 (Zinc finger MYM-type containing 3); ZMYM2 (Zinc finger MYM-type containing 2); ZNF280D (Zinc finger protein 280D); SENP6 (SUMO specific peptidase 6); ZMYM4 (Zinc finger MYM-type containing 4); THRAP3 (Thyroid hormone receptor associated protein 3)
Mixed, incl. THRAP3/BCLAF1 family, and Chromosome, subtelomeric region: ATRX (ATRX chromatin remodeler); ZNF638 (Zinc finger protein 638); BCLAF1 (BCL2 associated transcription factor 1); SENP6 (SUMO specific peptidase 6); THRAP3 (Thyroid hormone receptor associated protein 3)
Metallochaperone-like domain, and NOTCH2 Activation and Transmission of Signal to the Nucleus: NEURL1 (Neuralized E3 ubiquitin protein ligase 1); MIB1 (Mindbomb E3 ubiquitin protein ligase 1); ZMYM3 (Zinc finger MYM-type containing 3); ZMYM2 (Zinc finger MYM-type containing 2); ZNF280D (Zinc finger protein 280D); ZMYM4 (Zinc finger MYM-type containing 4)
Transcriptional activation of p53 responsive genes, and SPRY domain: ENSCPUP00000000207 (annotation not available); ENSCPUP00000011088 (annotation not available); ENSCPUP00000021401 (annotation not available); LOC106898114 (Zinc finger protein 862-like); ENSCPUP00000021403 (annotation not available)
B-Box C-terminal domain, and Histone H4 deacetylation: TRIM24 (Tripartite motif containing 24); ENSCPUP00000005232 (annotation not available); TRIM33 (Tripartite motif containing 33); SMARCAD1 (annotation not available); TRIM28 (Tripartite motif containing 28)
Mixed, incl. NAB conserved region 1 (NCD1), and Intestinal lipid absorption: EGR3 (Early growth response 3); LOC106891049 (Zinc finger protein 436-like); NAB2 (NGFI-A binding protein 2); ENSCPUP00000005503 (annotation not available); ZNF384 (Zinc finger protein 384); KLF10 (Kruppel like factor 10); AIRE (Autoimmune regulator); NAB1 (NGFI-A binding protein 1); ONECUT2 (One cut homeobox 2); GFI1B (Growth factor independent 1B transcriptional repressor); ENSCPUP00000020817 (annotation not available); ZNF362 (Zinc finger protein 362); FEZF2 (FEZ family zinc finger 2)
Mixed, incl. Intestinal lipid absorption, and NAB conserved region 1 (NCD1): EGR3 (Early growth response 3); NAB2 (NGFI-A binding protein 2); ENSCPUP00000005503 (annotation not available); KLF10 (Kruppel like factor 10); AIRE (Autoimmune regulator)
Mixed, incl. Transcriptional regulation of granulopoiesis, and Regulation of beta-cell development: LOC106891049 (Zinc finger protein 436-like); ONECUT2 (One cut homeobox 2); GFI1B (Growth factor independent 1B transcriptional repressor); ENSCPUP00000020817 (annotation not available); FEZF2 (FEZ family zinc finger 2)
Mixed, incl. ARF7 effector protein C-terminus, and Positive regulation of DNA methylation-dependent heterochromatin assembly: TCF20 (Transcription factor 20); ATF7IP (Activating transcription factor 7 interacting protein); GPA33 (Glycoprotein A33); ARL14EPL (ADP ribosylation factor like GTPase 14 effector protein like); ENSCPUP00000010443 (annotation not available); MSS51 (MSS51 mitochondrial translational activator); RIPOR1 (RHO family interacting cell polarization regulator 1); SETDB1 (Histone-lysine N-methyltransferase SETDB1-like); ENSCPUP00000017417 (annotation not available); SBF1 (SET binding factor 1); ERICH6 (Glutamate-rich protein 6-like); ARL14EP (ARL14 effector protein); IGFN1 (Immunoglobulin like and fibronectin type III domain containing 1); ENSCPUP00000029723 (annotation not available)
ARF7 effector protein C-terminus, and Methyl-CpG binding domain: ATF7IP (Activating transcription factor 7 interacting protein); ARL14EPL (ADP ribosylation factor like GTPase 14 effector protein like); SETDB1 (Histone-lysine N-methyltransferase SETDB1-like); ENSCPUP00000017417 (annotation not available); ARL14EP (ARL14 effector protein)
Mixed, incl. Filopodia upregulated, FAM65, and Domain present in phytochromes and cGMP-specific phosphodiesterases.: GPA33 (Glycoprotein A33); MSS51 (MSS51 mitochondrial translational activator); RIPOR1 (RHO family interacting cell polarization regulator 1); ERICH6 (Glutamate-rich protein 6-like); IGFN1 (Immunoglobulin like and fibronectin type III domain containing 1); ENSCPUP00000029723 (annotation not available)
Mixed, incl. Regulation of transcription by glucose, and Protein-arginine omega-N symmetric methyltransferase activity: ZBTB33 (Zinc finger and BTB domain containing 33); PRMT7 (Protein arginine methyltransferase 7); USF1 (Upstream stimulatory factor 1-like); CTCF (CCCTC-binding factor); ANKMY2 (Ankyrin repeat and MYND domain containing 2)
